Galactose metabolism in Succinivibrio dextrinosolvens DSM 3072

Class: Carbohydrate metabolism. Proteins placed by automatic annotation (unreviewed entries).

Member: UDP-glucose--hexose-1-phosphate uridylyltransferase (EC 2.7.7.12). Genes: SAMN02745213_01925 (A0A1T4VQU3)
  alpha-D-galactose 1-phosphate + UDP-alpha-D-glucose = alpha-D-glucose 1-phosphate + UDP-alpha-D-galactose [RHEA:13989]
Member: UDP-glucose 4-epimerase (EC 5.1.3.2). Genes: SAMN02745213_01926 (A0A1T4VQW7)
  UDP-alpha-D-glucose = UDP-alpha-D-galactose [RHEA:22168]
